Lipoprotein biosynthesis (N-acyl transfer) in Izhakiella capsodis

Class: Protein modification. Proteins placed by automatic annotation (unreviewed entries).

Member: apolipoprotein N-acyltransferase (EC 2.3.1.269). Genes: lnt (SAMN05216516_11434, A0A1I5B2X7)
  N-terminal S-1,2-diacyl-sn-glyceryl-L-cysteinyl-[lipoprotein] + a glycerophospholipid = N-acyl-S-1,2-diacyl-sn-glyceryl-L-cysteinyl-[lipoprotein] + a 2-acyl-sn-glycero-3-phospholipid + H(+) [RHEA:48228]
